Pathway: Salivary secretion - Rhinolophus hipposideros (lesser horseshoe bat)
KEGG pathway rhii04970
Organism: Rhinolophus hipposideros (lesser horseshoe bat) (Eukaryotes > Animals > Mammals > Chiroptera)
Projected from a reference pathway through KEGG orthologs, so not all of it need apply to this organism.
Only part of this genome's gene assignments is listed here.
Class: Organismal Systems > Digestive system

Interactions and regulation (reference wiring, genes placed by orthology):
* L-Noradrenaline activates ADRB1 and ADRA1B/ADRA1D.
* ADRB1 activates LOC308490892/LOC308490893.
* LOC308490892/LOC308490893 activates ADCY1 group (ADCY1, ADCY2, ADCY3, ADCY4, ADCY5).
* ADCY1 group activates 3',5'-Cyclic AMP.
* 3',5'-Cyclic AMP activates PRKACB/PRKACA.
* PRKACB/PRKACA acts indirectly on VAMP2.
* ADRA1B/ADRA1D activates LOC308504853.
* LOC308504853 activates PLCB4 group (PLCB4, PLCB1, PLCB2, PLCB3).
* PLCB4 group activates Diacylglycerol and D-myo-Inositol 1,4,5-trisphosphate.
* Diacylglycerol activates PRKCA/PRKCB/PRKCG.
* D-myo-Inositol 1,4,5-trisphosphate activates ITPR1/ITPR2.
* Calcium cation activates CALM3 group (CALM3, CALM1, CALML4, CALML6, CALM2, LOC308488488, LOC308494843, LOC308497357, LOC308501159).
* CALM3 group activates NOS1.
* NOS1 activates Nitric oxide.
* Nitric oxide activates GUCY1A2/GUCY1A1.
* GUCY1A2/GUCY1A1 activates 3',5'-Cyclic GMP.
* 3',5'-Cyclic GMP activates PRKG2.
* PRKG2 activates BST1.
* BST1 activates Cyclic ADP-ribose.

Genes:
* LOC308488488 (308488488): calmodulin [K02183]
* CALM3 (308490358): calmodulin [K02183]
* LOC308494843 (308494843): calmodulin [K02183]
* LOC308497357 (308497357): calmodulin [K02183]
* CALM1 (308497999): calmodulin [K02183]
* CALML4 (308498425): calmodulin [K02183]
* CALML6 (308500967): calmodulin [K02183]
* LOC308501159 (308501159): calmodulin [K02183]
* CALM2 (308506330): calmodulin [K02183]
* PRKCA (308488212): classical protein kinase C alpha type [K02677; EC 2.7.11.13]
* ADRA1B (308491378): adrenergic receptor alpha-1B [K04136]
* ADRA1D (308490928): adrenergic receptor alpha-1D [K04137]
* ADRB1 (308508276): adrenergic receptor beta-1 [K04141]
* PRKACB (308500581): protein kinase A [K04345; EC 2.7.11.11]
* PRKACA (308509116): protein kinase A [K04345; EC 2.7.11.11]
* LOC308490892 (308490892): guanine nucleotide-binding protein G(s) subunit alpha [K04632]
* LOC308490893 (308490893): guanine nucleotide-binding protein G(s) subunit alpha [K04632]
* LOC308504853 (308504853): guanine nucleotide-binding protein G(q) subunit alpha [K04634]
* ITPR1 (308507051): inositol 1,4,5-triphosphate receptor type 1 [K04958]
* ITPR2 (308502751): inositol 1,4,5-triphosphate receptor type 2 [K04959]
* ATP2B4 (308487961): P-type Ca2+ transporter type 2B [K05850; EC 7.2.2.10]
* ATP2B3 (308495465): P-type Ca2+ transporter type 2B [K05850; EC 7.2.2.10]
* ATP2B1 (308501621): P-type Ca2+ transporter type 2B [K05850; EC 7.2.2.10]
* ATP2B2 (308507442): P-type Ca2+ transporter type 2B [K05850; EC 7.2.2.10]
* PLCB4 (308490811): phosphatidylinositol phospholipase C, beta [K05858; EC 3.1.4.11]
* PLCB1 (308491341): phosphatidylinositol phospholipase C, beta [K05858; EC 3.1.4.11]
* PLCB2 (308497538): phosphatidylinositol phospholipase C, beta [K05858; EC 3.1.4.11]
* PLCB3 (308504243): phosphatidylinositol phospholipase C, beta [K05858; EC 3.1.4.11]
* ADCY1 (308510581): adenylate cyclase 1 [K08041; EC 4.6.1.1]
* ADCY2 (308500075): adenylate cyclase 2 [K08042; EC 4.6.1.1]
* ADCY3 (308506087): adenylate cyclase 3 [K08043; EC 4.6.1.1]
* ADCY4 (308497683): adenylate cyclase 4 [K08044; EC 4.6.1.1]
* ADCY5 (308487676): adenylate cyclase 5 [K08045; EC 4.6.1.1]
* GUCY1A2 (308504440): guanylate cyclase soluble subunit alpha [K12318; EC 4.6.1.2]
* GUCY1A1 (308509329): guanylate cyclase soluble subunit alpha [K12318; EC 4.6.1.2]
* NOS1 (308492266): nitric-oxide synthase, brain [K13240; EC 1.14.13.39]
* VAMP2 (308489165): vesicle-associated membrane protein 2 [K13504]
* CAMP (308507248): cathelicidin antimicrobial peptide [K13916]
* BST1 (308498810): ADP-ribosyl cyclase 2 [K18152; EC 3.2.2.6, 2.4.99.20]
* PRKG2 (308497308): cGMP-dependent protein kinase 2 [K19477; EC 2.7.11.12]
* PRKCB (308493456): classical protein kinase C beta type [K19662; EC 2.7.11.13]
* PRKCG (308490169): classical protein kinase C gamma type [K19663; EC 2.7.11.13]
